Butanoate metabolism in Mycoplasma alkalescens 14918
Subsystem of EMBL GEMs Mycoplasma alkalescens 14918, a genome-scale metabolic model of Mycoplasma alkalescens 14918. It holds 3 reactions and 1 gene.
The model file names no subsystems; reactions are grouped by the subsystem or pathway that their identifiers have in BiGG, VMH, KEGG or MetaCyc, so a group may be only a fragment of its pathway.

1. Butyrate kinase, EC 2.7.2.7
   ATP + Butyrate (n-C4:0) => ADP + Butanoyl phosphate  (cytosol)

2. Phosphate butyryltransferase, EC 2.3.1.19
   Butanoyl-CoA + Phosphate <=> CoA + Butanoyl phosphate  (cytosol)
   Genes: WP_002881413.1

3. HCO3 equilibration reaction, EC 4.2.1.1
   CO2 + H2O <=> H+ + Bicarbonate  (cytosol)
   Genes: none (spontaneous)